Ferroptosis - Psittacula echo (Mauritius parakeet)
KEGG pathway pech04216
Organism: Psittacula echo (Mauritius parakeet) (Eukaryotes > Animals > Birds > Psittaciformes)
Derived from the reference map by orthology, which does not show that the pathway is active here.
Only part of this genome's gene assignments is listed here.
Class: Cellular Processes > Cell growth and death

Ferroptosis is a regulated form of cell death and characterized by a production of reactive oxygen species (ROS) from accumulated iron and lipid peroxidation. It can be induced by experimental compounds (e.g.,erastin, RSL3) or clinical drugs(e.g., sulfasalazine, sorafenib) in cancer cell and certain normal cells. It is involved in multiple physiological and pathological processes, such as cancer cell death, neurodegenerative disease, tissue damage and acute renal failure.

Interactions and regulation (reference wiring, genes placed by orthology):
* Fe3+ binds TF.
* TF binds TFRC.
* TFRC binds TF.
* VDAC2/VDAC3 indirectly activates Hydroxyl radical/Hydrogen peroxide.
* CYBB indirectly activates Hydroxyl radical/Hydrogen peroxide.

Genes:
* ACSL5 (308222692): long-chain-fatty-acid---CoA ligase [K01897; EC 6.2.1.3]
* ACSL3 (308224077): long-chain-fatty-acid---CoA ligase [K01897; EC 6.2.1.3]
* ACSL4 (308224812): long-chain-fatty-acid---CoA ligase [K01897; EC 6.2.1.3]
* ACSL6 (308226113): long-chain-fatty-acid---CoA ligase [K01897; EC 6.2.1.3]
* ACSL1 (308229722): long-chain-fatty-acid---CoA ligase [K01897; EC 6.2.1.3]
* TFRC (308223463): transferrin receptor [K06503]
* ATG5 (308219664): autophagy-related protein 5 [K08339]
* SLC40A1 (308222685): solute carrier family 40 (iron-regulated transporter), member 1 [K14685]
* SLC39A8 (308231860): solute carrier family 39 (zinc transporter), member 8 [K14714]
* TF (308224191): transferrin [K14736]
* VDAC2 (308222669): voltage-dependent anion channel protein 2 [K15040]
* VDAC3 (308230159): voltage-dependent anion channel protein 3 [K15041]
* CYBB (308218532): NADPH oxidase 2 [K21421; EC 1.-.-.-]
